L-tyrosine biosynthesis in Enterococcus florum

Class: Amino-acid biosynthesis. Proteins placed by automatic annotation (unreviewed entries).

Sub-pathway: (4-hydroxyphenyl)pyruvate from prephenate (NAD(+) route)
Step 1 of 1: prephenate dehydrogenase (EC 1.3.1.12). Genes: tyrA (NRIC_15990, A0A4P5PCL3)
  prephenate + NAD(+) = 3-(4-hydroxyphenyl)pyruvate + CO2 + NADH [RHEA:13869]
